# Phenylalanine metabolism - Geobacillus stearothermophilus
KEGG pathway gse00360
Organism: Geobacillus stearothermophilus (Prokaryotes > Bacteria > Bacilli > Geobacillus)
Projected from a reference pathway through KEGG orthologs, so not all of it need apply to this organism.
Class: Metabolism > Amino acid metabolism

Reactions:
- 2-(1,2-Epoxy-1,2-dihydrophenyl)acetyl-CoA <=> 2-Oxepin-2(3H)-ylideneacetyl-CoA (R09837, EC 5.3.3.18). Catalysed by 2-(1,2-epoxy-1,2-dihydrophenyl)acetyl-CoA isomerase: GT50_17590.
- 3-Oxo-5,6-dehydrosuberyl-CoA => 5-Carboxy-2-pentenoyl-CoA. 3-Oxo-5,6-dehydrosuberyl-CoA + CoA <=> 5-Carboxy-2-pentenoyl-CoA + Acetyl-CoA (R09839, EC 2.3.1.223). Catalysed by 2-(1,2-epoxy-1,2-dihydrophenyl)acetyl-CoA isomerase: GT50_17590.
- (3S)-3-Hydroxyadipyl-CoA => 3-Oxoadipyl-CoA. (3S)-3-Hydroxyadipyl-CoA + NAD+ <=> 3-Oxoadipyl-CoA + NADH + H+ (R06941, EC 1.1.1.157). Catalysed by 3-hydroxybutyryl-CoA dehydrogenase: GT50_08725, GT50_01895.
- Phenylacetyl-CoA => Phenylacetic acid. Phenylacetyl-CoA + H2O <=> Phenylacetic acid + CoA (R09840, EC 3.1.2.-). Catalysed by acyl-CoA thioesterase: GT50_01615.
- Phenylpyruvate <=> L-Phenylalanine. L-Phenylalanine + 2-Oxoglutarate <=> Phenylpyruvate + L-Glutamate (R00694, EC 2.6.1.1, 2.6.1.9). Catalysed by aspartate aminotransferase: GT50_16340; histidinol-phosphate aminotransferase: GT50_16195.
- D-Phenylalanine <=> Phenylpyruvate. D-Phenylalanine + 2-Oxoglutarate <=> Phenylpyruvate + D-Glutamate (R01582, EC 2.6.1.21). Catalysed by D-alanine transaminase: GT50_12960.
- 2-Phenylacetamide => Phenylacetic acid. 2-Phenylacetamide + H2O <=> Phenylacetic acid + Ammonia (R02540, EC 3.5.1.4). Catalysed by amidase: GT50_15810.
- L-Phenylalanine => 2-Phenylacetamide. L-Phenylalanine + Oxygen <=> 2-Phenylacetamide + CO2 (R00698, EC 1.11.1.21). Catalysed by catalase-peroxidase: GT50_17695.
- Phenethylamine <=> Phenylacetaldehyde. Phenethylamine + Oxygen + H2O <=> Phenylacetaldehyde + Ammonia + Hydrogen peroxide (R02613, EC 1.4.3.4). Catalysed by monoamine oxidase: GT50_11055.
